Riboflavin metabolism in unclassified Clostridiales 5 (metagenomic species pangenome msp_0269)
Subsystem of Gut microbiome atlas model msp_0269, a genome-scale metabolic model of unclassified Clostridiales 5 (metagenomic species pangenome msp_0269). It holds 3 reactions.
The model file names no subsystems; reactions are grouped by the subsystem or pathway that their identifiers have in BiGG, VMH, KEGG or MetaCyc, so a group may be only a fragment of its pathway.

1. ATP:riboflavin 5'-phosphotransferase (rxn00392), EC 2.7.1.26
   ATP + Riboflavin -> ADP + FMN  (cytosol)

2. ATP:FMN adenylyltransferase (rxn00122), EC 2.7.7.2
   ATP + FMN -> PPi + FAD  (cytosol)

3. 6,7-Dimethyl-8-(1-D-ribityl)lumazine:6,7-dimethyl-8-(1-D-ribityl) (rxn03080), EC 2.5.1.9
   4--1-D-Ribitylamino-5-aminouracil + 3-4-dihydroxy-2-butanone4-phosphate <-> 2 H2O + Phosphate + H+ + 6-7-Dimethyl-8--1-D-ribityllumazine  (cytosol)